Urea cycle in Chloebia gouldiae

Class: Nitrogen metabolism. Proteins placed by automatic annotation (unreviewed entries).

Sub-pathway: (N(omega)-L-arginino)succinate from L-aspartate and L-citrulline
Step 1 of 1: argininosuccinate synthase (EC 6.3.4.5). Genes: DV515_00008812 (A0A3L8SDZ0)
  L-citrulline + L-aspartate + ATP = 2-(N(omega)-L-arginino)succinate + AMP + diphosphate + H(+) [RHEA:10932]

Sub-pathway: L-ornithine and urea from L-arginine
Step 1 of 1: arginase (EC 3.5.3.1). Genes: DV515_00002217 (A0A3L8SVR2)
  L-arginine + H2O = urea + L-ornithine [RHEA:20569]

Not placed at a step:
Other members. Genes: DV515_00003583 (A0A3L8STY1)
